Sucrose metabolism in Halolactibacillus alkaliphilus

Class: Glycan biosynthesis. Proteins placed by automatic annotation (unreviewed entries).

Other members. Genes: sacA (HAL01_12900, A0A511X1K1)
